A KEGG organism pathway
Organism: Gekko japonicus (Schlegel's Japanese gecko) (Eukaryotes > Animals > Reptiles > Squamata)
Genes are placed on KEGG's reference pathway by orthology. The organism may not use every step.

## Interactions and regulation (reference wiring, genes placed by orthology)
  SORBS1 binds FLOT2/FLOT1.
  RAPGEF1 binds CBL/CBLB.
  RAPGEF1 activates RHOQ.
  CRKL/CRK/107117460 [CRK] activates RHOQ.
  EXOC7 binds RHOQ.
  EXOC7 acts indirectly on SLC2A4.
  SLC2A4 is linked to D-Glucose (relation type not given).
  TRIP10 binds RHOQ.
  TRIP10 acts indirectly on SLC2A4.
  SOCS1 group (SOCS1, SOCS2, SOCS3, SOCS4, 107113150 [SOCS3]) inhibits INSR by dephosphorylation.
  INSR activates SH2B2, CBL/CBLB, SHC1 group (SHC1, SHC2, SHC3, SHC4) and IRS1/IRS4/107120743 [IRS2] by phosphorylation.
  SH2B2 activates and inhibits CBL/CBLB.
  IRS1/IRS4/107120743 [IRS2] activates GRB2 and PIK3CD group (PIK3CD, PIK3CB, PIK3CA, PIK3R1, PIK3R3, PIK3R2, 107118085 [PIK3CA_B_D]).
  PIK3CD group activates PRKCZ/PRKCI, PDPK1 and the complex of RPTOR + MTOR via Phosphatidylinositol-3,4,5-trisphosphate.
  PRKCZ/PRKCI indirectly activates SLC2A4.
  PRKCZ/PRKCI acts indirectly on SREBF1.
  SREBF1 indirectly activates ACACA/ACACB, FASN, PKLR and HK3 group (HK3, GCK, 107114311 [HK], 107118773 [HK], 107124941 [HK]).
  PDPK1 activates AKT2/AKT1/107121519 [AKT] and 107121293 [RPS6KB]/107123110 [RPS6KB] by phosphorylation.
  PDPK1 activates PRKCZ/PRKCI by phosphorylation.
  AKT2/AKT1/107121519 [AKT] activates PDE3B and the complex of RPTOR + MTOR by phosphorylation.
  AKT2/AKT1/107121519 [AKT] inhibits FOXO1, GSK3B, BAD and TSC2 by phosphorylation.
  AKT2/AKT1/107121519 [AKT] acts indirectly on PPP1CC group (PPP1CC, PPP1CB, PPP1R3E, PPP1R3C, PPP1R3B, PPP1R3D, PPP1R3A, 107107832 [PPP1R3], 107125455 [PPP1R3]) and SLC2A4.
  GSK3B inhibits GYS1/107122425 [GYS] by phosphorylation.
  GYS1/107122425 [GYS] activates Starch.
  FOXO1 dissociates from PPARGC1A.
  FOXO1 induces expression of G6PC2 group (G6PC2, G6PC3, 107119344 [G6PC], 107119345 [G6PC]), 107111130 [FBP]/107119723 [FBP] and PCK1/PCK2.
  PPP1CC group inhibits PHKG2 group (PHKG2, PHKG1, CALM2, CALML4, CALML6, CALM3, CALM1, PHKA1, PHKB, PHKA2, 107115205 [CALM]) by dephosphorylation.
  PPP1CC group activates GYS1/107122425 [GYS] by dephosphorylation.
  PHKG2 group activates PYGB/PYGL/PYGM by phosphorylation.
  PYGB/PYGL/PYGM inhibits Starch.
  PDE3B inhibits 3',5'-Cyclic AMP.
  3',5'-Cyclic AMP activates PRKACB group (PRKACB, PRKAR1A, PRKAR2B, PRKAR2A, 107117579 [PKA], 107124816 [PRKAR]).
  PRKACB group activates LIPE/107117837 [LIPE] by phosphorylation.
  The complex of RPTOR + MTOR activates 107121293 [RPS6KB]/107123110 [RPS6KB] by phosphorylation.
  The complex of RPTOR + MTOR inhibits EIF4EBP1 by phosphorylation.
  EIF4EBP1 inhibits EIF4E2/EIF4E1B/EIF4E.
  107121293 [RPS6KB]/107123110 [RPS6KB] activates RPS6.
  GRB2 activates SOS1/107122628 [SOS].
  SOS1/107122628 [SOS] activates HRAS/KRAS/107116614 [KRAS].
  HRAS/KRAS/107116614 [KRAS] activates BRAF group (BRAF, RAF1, ARAF, 107120717 [ARAF]).
  BRAF group activates MAP2K1/MAP2K2 by phosphorylation.
  MAP2K1/MAP2K2 activates MAPK1/MAPK3 by phosphorylation.
  MAPK1/MAPK3 activates MKNK1/MKNK2 and ELK1 by phosphorylation.
  MKNK1/MKNK2 activates EIF4E2/EIF4E1B/EIF4E by phosphorylation.
  SHC1 group activates GRB2.
  PTPN1 inhibits INSR and IRS1/IRS4/107120743 [IRS2] by dephosphorylation.
  INPP5A inhibits Phosphatidylinositol-3,4,5-trisphosphate.
  PRKAA1 group (PRKAA1, PRKAA2, PRKAB2, PRKAB1, PRKAG1, PRKAG2, 107122113 [PRKAG]) inhibits ACACA/ACACB by phosphorylation.
  INS activates INSR.
  MAPK9/107114224 [JNK]/107119264 [JNK] inhibits IRS1/IRS4/107120743 [IRS2] by phosphorylation.
  IKBKB inhibits IRS1/IRS4/107120743 [IRS2] by phosphorylation.
  PTPRF inhibits INSR and IRS1/IRS4/107120743 [IRS2] by dephosphorylation.
  PTPRF acts indirectly on SHC1 group.
  The complex of TSC2 + TSC1 inhibits RHEB.
  RHEB activates the complex of RPTOR + MTOR.

## Genes
  FASN (107118129): fatty acid synthase [K00665; EC 2.3.1.85]
  PYGB (107111967): glycogen phosphorylase B [K00688; EC 2.4.1.1]
  PYGL (107118304): glycogen phosphorylase L [K00688; EC 2.4.1.1]
  PYGM (107121087): glycogen phosphorylase, muscle associated [K00688; EC 2.4.1.1]
  GYS1 (107116591): glycogen synthase 1 [K00693; EC 2.4.1.11]
  107122425: glycogen [starch] synthase, liver-like [K00693; EC 2.4.1.11]
  HK3 (107111532): hexokinase 3 [K00844; EC 2.7.1.1]
  107114311: putative hexokinase HKDC1 [K00844; EC 2.7.1.1]
  107118773: hexokinase-2 [K00844; EC 2.7.1.1]
  107124941: hexokinase-1 [K00844; EC 2.7.1.1]
  PHKG2 (107111216): phosphorylase kinase catalytic subunit gamma 2 [K00871; EC 2.7.11.19]
  PHKG1 (107112491): phosphorylase kinase catalytic subunit gamma 1 [K00871; EC 2.7.11.19]
  PIK3CD (107107376): phosphatidylinositol-4,5-bisphosphate 3-kinase catalytic subunit delta [K00922; EC 2.7.1.153]
  PIK3CB (107110507): phosphatidylinositol-4,5-bisphosphate 3-kinase catalytic subunit beta [K00922; EC 2.7.1.153]
  PIK3CA (107110982): phosphatidylinositol-4,5-bisphosphate 3-kinase catalytic subunit alpha [K00922; EC 2.7.1.153]
  107118085: phosphatidylinositol 4,5-bisphosphate 3-kinase catalytic subunit alpha isoform-like [K00922; EC 2.7.1.153]
  107119344: glucose-6-phosphatase-like [K01084; EC 3.1.3.9]
  107119345: glucose-6-phosphatase-like [K01084; EC 3.1.3.9]
  G6PC2 (107119687): glucose-6-phosphatase catalytic subunit 2 [K01084; EC 3.1.3.9]
  G6PC3 (107120466): glucose-6-phosphatase catalytic subunit 3 [K01084; EC 3.1.3.9]
  INPP5A (107123620): inositol polyphosphate-5-phosphatase A [K01106; EC 3.1.3.56]
  PCK1 (107111301): phosphoenolpyruvate carboxykinase 1 [K01596; EC 4.1.1.32]
  PCK2 (107112379): phosphoenolpyruvate carboxykinase 2, mitochondrial [K01596; EC 4.1.1.32]
  ACACB (107112178): acetyl-CoA carboxylase beta [K01946; EC 6.4.1.2, 6.3.4.14, 2.1.3.15]
  BAD (107115197): BCL2 associated agonist of cell death [K02158]
  CALM2 (107110993): calmodulin 2 [K02183]
  CALML4 (107113282): calmodulin like 4 [K02183]
  107115205: calmodulin [K02183]
  CALML6 (107116092): calmodulin like 6 [K02183]
  CALM3 (107117539): calmodulin 3 [K02183]
  CALM1 (107120542): calmodulin 1 [K02183]
  PIK3R1 (107108905): phosphoinositide-3-kinase regulatory subunit 1 [K02649]
  PIK3R3 (107119473): phosphoinositide-3-kinase regulatory subunit 3 [K02649]
  PIK3R2 (107121678): phosphoinositide-3-kinase regulatory subunit 2 [K02649]
  HRAS (107112057): HRas proto-oncogene, GTPase [K02833]
  RPS6 (107124333): ribosomal protein S6 [K02991]
  GSK3B (107109342): glycogen synthase kinase 3 beta [K03083; EC 2.7.11.26]
  SOS1 (107116186): SOS Ras/Rac guanine nucleotide exchange factor 1 [K03099]
  107122628: son of sevenless [K03099]
  EIF4E2 (107107523): eukaryotic translation initiation factor 4E family member 2 [K03259]
  EIF4E1B (107111534): eukaryotic translation initiation factor 4E family member 1B [K03259]
  EIF4E (107114476): eukaryotic translation initiation factor 4E [K03259]
  107111130: fructose-1,6-bisphosphatase 1-like [K03841; EC 3.1.3.11]
  107119723: fructose-1,6-bisphosphatase isozyme 2 [K03841; EC 3.1.3.11]
  PRKACB (107117304): protein kinase cAMP-activated catalytic subunit beta [K04345; EC 2.7.11.11]
  107117579: cAMP-dependent protein kinase catalytic subunit alpha [K04345; EC 2.7.11.11]
  GRB2 (107110018): growth factor receptor bound protein 2 [K04364]
  BRAF (107108795): B-Raf proto-oncogene, serine/threonine kinase [K04365; EC 2.7.11.1]
  RAF1 (107118023): Raf-1 proto-oncogene, serine/threonine kinase [K04366; EC 2.7.11.1]
  MAP2K1 (107121194): mitogen-activated protein kinase kinase 1 [K04368; EC 2.7.12.2]
  MAP2K2 (107118240): mitogen-activated protein kinase kinase 2 [K04369; EC 2.7.12.2]
  MAPK1 (107115252): mitogen-activated protein kinase 1 [K04371; EC 2.7.11.24]
  MAPK3 (107117455): mitogen-activated protein kinase 3 [K04371; EC 2.7.11.24]
  MKNK1 (107105466): MAP kinase interacting serine/threonine kinase 1 [K04372; EC 2.7.11.1]
  MKNK2 (107106894): MAP kinase interacting serine/threonine kinase 2 [K04372; EC 2.7.11.1]
  ELK1 (107115547): ELK1, ETS transcription factor [K04375]
  CRKL (107108519): CRK like proto-oncogene, adaptor protein [K04438]
  107117460: C-crk adapter molecule crk [K04438]
  CRK (107119408): CRK proto-oncogene, adaptor protein [K04438]
  107114224: mitogen-activated protein kinase 10 [K04440; EC 2.7.11.24]
  107119264: mitogen-activated protein kinase 8 [K04440; EC 2.7.11.24]
  MAPK9 (107123710): mitogen-activated protein kinase 9 [K04440; EC 2.7.11.24]
  AKT2 (107107366): AKT serine/threonine kinase 2 [K04456; EC 2.7.11.1]
  AKT1 (107108180): AKT serine/threonine kinase 1 [K04456; EC 2.7.11.1]
  107121519: RAC-gamma serine/threonine-protein kinase [K04456; EC 2.7.11.1]
  INS (107123376): insulin-like [K04526]
  INSR (107121673): insulin receptor [K04527; EC 2.7.10.1]
  107121293: ribosomal protein S6 kinase beta-2-like [K04688; EC 2.7.11.1]
  107123110: ribosomal protein S6 kinase beta-1 [K04688; EC 2.7.11.1]
  SOCS1 (107109323): suppressor of cytokine signaling 1 [K04694]
  SOCS2 (107118612): suppressor of cytokine signaling 2 [K04695]
  107113150: suppressor of cytokine signaling 3 [K04696]
  SOCS3 (107115315): suppressor of cytokine signaling 3 [K04696]
  SOCS4 (107113082): suppressor of cytokine signaling 4 [K04697]
  CBL (107105501): Cbl proto-oncogene [K04707; EC 2.3.2.27]
  PRKAR1A (107108430): cAMP-dependent protein kinase regulator [K04739]
  PRKAR2B (107108983): cAMP-dependent protein kinase regulator [K04739]
  PRKAR2A (107119619): cAMP-dependent protein kinase regulator [K04739]
  107124816: cAMP-dependent protein kinase regulator [K04739]
  PTPRF (107109525): protein tyrosine phosphatase, receptor type F [K05695; EC 3.1.3.48]
  PTPN1 (107111128): protein tyrosine phosphatase, non-receptor type 1 [K05696; EC 3.1.3.48]
  PRKCI (107110780): protein kinase C iota [K06069; EC 2.7.11.13]
  SORBS1 (107106942): sorbin and SH3 domain containing 1 [K06086]
  PPP1CC (107112146): protein phosphatase 1 catalytic subunit gamma [K06269; EC 3.1.3.16]
  PPP1CB (107124492): protein phosphatase 1 catalytic subunit beta [K06269; EC 3.1.3.16]
  PDPK1 (107106228): 3-phosphoinositide dependent protein kinase 1 [K06276; EC 2.7.11.1]
  RAPGEF1 (107113979): Rap guanine nucleotide exchange factor 1 [K06277]
  SHC1 (107117081): SHC adaptor protein 1 [K06279]
  IRS4 (107114014): insulin receptor substrate 4 [K07187]
  107120743: insulin receptor substrate 2-like [K07187]
  LIPE (107106853): lipase E, hormone sensitive type [K07188; EC 3.1.1.79]
  107117837: hormone-sensitive lipase-like [K07188; EC 3.1.1.79]
  PPP1R3E (107106280): protein phosphatase 1 regulatory subunit 3A/B/C/D/E [K07189]
  PPP1R3C (107106473): protein phosphatase 1 regulatory subunit 3A/B/C/D/E [K07189]
  107107832: protein phosphatase 1 regulatory subunit 3A/B/C/D/E [K07189]
  PPP1R3B (107122584): protein phosphatase 1 regulatory subunit 3A/B/C/D/E [K07189]
  PPP1R3D (107123395): protein phosphatase 1 regulatory subunit 3A/B/C/D/E [K07189]
  PPP1R3A (107123988): protein phosphatase 1 regulatory subunit 3A/B/C/D/E [K07189]
  107125455: protein phosphatase 1 regulatory subunit 3A/B/C/D/E [K07189]
  PHKA1 (107108565): phosphorylase kinase regulatory subunit alpha 1 [K07190]
  PHKB (107108884): phosphorylase kinase regulatory subunit beta [K07190]
  PHKA2 (107115832): phosphorylase kinase regulatory subunit alpha 2 [K07190]
  SLC2A4 (107118105): solute carrier family 2 member 4 [K07191]
  FLOT2 (107119400): flotillin 2 [K07192]
  FLOT1 (107122084): flotillin 1 [K07192]
  SH2B2 (107107679): SH2B adapter protein 2 [K07193]
  RHOQ (107110992): Ras homolog gene family, member Q [K07194]
  EXOC7 (107113172): exocyst complex component 7 [K07195]
  TRIP10 (107114973): thyroid hormone receptor interactor 10 [K07196]
  SREBF1 (107124247): sterol regulatory element-binding transcription factor 1 [K07197]
  PRKAA1 (107108814): protein kinase AMP-activated catalytic subunit alpha 1 [K07198; EC 2.7.11.31]
  PRKAA2 (107118038): protein kinase AMP-activated catalytic subunit alpha 2 [K07198; EC 2.7.11.31]
  PRKAB2 (107119945): 5'-AMP-activated protein kinase, regulatory beta subunit [K07199]
  PRKAB1 (107122271): 5'-AMP-activated protein kinase, regulatory beta subunit [K07199]
  PRKAG1 (107120891): 5'-AMP-activated protein kinase, regulatory gamma subunit [K07200]
  107122113: 5'-AMP-activated protein kinase, regulatory gamma subunit [K07200]
  PRKAG2 (107123157): 5'-AMP-activated protein kinase, regulatory gamma subunit [K07200]
  FOXO1 (107110257): forkhead box protein O1 [K07201]
  PPARGC1A (107115133): alpha peroxisome proliferator-activated receptor gamma coactivator 1-alpha [K07202]
  MTOR (107108920): mechanistic target of rapamycin [K07203; EC 2.7.11.1]
  RPTOR (107108212): regulatory associated protein of MTOR complex 1 [K07204]
  EIF4EBP1 (107108168): eukaryotic translation initiation factor 4E binding protein 1 [K07205]
  TSC1 (107112796): tuberous sclerosis 1 [K07206]
  TSC2 (107114161): tuberous sclerosis 2 [K07207]
  RHEB (107123159): Ras homolog enriched in brain [K07208]
  IKBKB (107107812): inhibitor of nuclear factor kappa B kinase subunit beta [K07209; EC 2.7.11.10]
  KRAS (107106941): KRAS proto-oncogene, GTPase [K07827]
  107116614: GTPase KRas [K07827]
  ARAF (107119310): A-Raf proto-oncogene, serine/threonine kinase [K08845; EC 2.7.11.1]
  107120717: serine/threonine-protein kinase A-Raf-like [K08845; EC 2.7.11.1]
  ACACA (107118216): acetyl-CoA carboxylase alpha [K11262; EC 6.4.1.2, 6.3.4.14, 2.1.3.15]
  PKLR (107119573): pyruvate kinase, liver and RBC [K12406; EC 2.7.1.40]
  GCK (107117392): glucokinase [K12407; EC 2.7.1.2]
  PDE3B (107120115): phosphodiesterase 3B [K13296; EC 3.1.4.17]
  IRS1 (107116003): insulin receptor substrate 1 [K16172]
  SHC2 (107110440): SHC adaptor protein 2 [K17447]
  SHC3 (107108634): SHC adaptor protein 3 [K17448]
  SHC4 (107124453): SHC adaptor protein 4 [K17449]
  TBC1D4 (107108799): TBC1 domain family member 4 [K17902]
  PRKCZ (107110190): protein kinase C zeta [K18952; EC 2.7.11.13]
  CBLB (107121592): Cbl proto-oncogene B [K22517; EC 2.3.2.27]

The pathway described above: Insulin signaling pathway - Gekko japonicus (Schlegel's Japanese gecko)
KEGG pathway gja04910
Class: Organismal Systems > Endocrine system
